A KEGG organism pathway
Organism: Streptomyces yunnanensis (Prokaryotes > Bacteria > Actinomycetota > Streptomyces)
Genes are placed on KEGG's reference pathway by orthology. The organism may not use every step.

Reaction sequence 1 (genes listed for only part of it)
1. Toluene => Benzyl alcohol. Reaction R02550. No gene is listed for this step.
2. Benzyl alcohol => Benzaldehyde. Benzyl alcohol + NAD+ <=> Benzaldehyde + NADH + H+ (R01763, EC 1.1.1.90). Catalysed by aryl-alcohol dehydrogenase: MOV08_40035.
3. Benzaldehyde => Benzoate. Benzaldehyde + NAD+ + H2O <=> Benzoate + NADH + H+ (R01419, EC 1.2.1.28). Catalysed by benzaldehyde dehydrogenase (NAD): MOV08_11735.

Further reactions
  3-Hydroxybenzaldehyde => 3-Hydroxybenzoate. 3-Hydroxybenzaldehyde + NAD+ + H2O <=> 3-Hydroxybenzoate + NADH + H+ (R07667, EC 1.2.1.28). Catalysed by benzaldehyde dehydrogenase (NAD): MOV08_11735.
  4-Hydroxybenzaldehyde => 4-Hydroxybenzoate. 4-Hydroxybenzaldehyde + NAD+ + H2O <=> 4-Hydroxybenzoate + NADH + H+ (R01293, EC 1.2.1.28). Catalysed by benzaldehyde dehydrogenase (NAD): MOV08_11735.

This pathway is Toluene degradation - Streptomyces yunnanensis.
KEGG pathway syun00623
Class: Metabolism > Xenobiotics biodegradation and metabolism
